Tyrosine metabolism - Quercus lobata (valley oak)
KEGG pathway qlo00350
Organism: Quercus lobata (valley oak) (Eukaryotes > Plants > Eudicots > Beech family)
Derived from the reference map by orthology, which does not show that the pathway is active here.
Only part of this genome's gene assignments is listed here.
Class: Metabolism > Amino acid metabolism

Tyrosine degradation, tyrosine => homogentisate (module M00044, complete in this genome)
(1) L-Tyrosine <=> 3-(4-Hydroxyphenyl)pyruvate. L-Tyrosine + 2-Oxoglutarate <=> 3-(4-Hydroxyphenyl)pyruvate + L-Glutamate (R00734, EC 2.6.1.1, 2.6.1.5, 2.6.1.9). Catalysed by aspartate aminotransferase, chloroplastic: ASP5 (115974884); tyrosine aminotransferase: 115955637, TAT7 (115957610), 115957997, 115958534, 115973365; histidinol-phosphate aminotransferase: 115975408, 115983960, 115987748; aspartate aminotransferase, cytoplasmic: 115965143, ASP3 (115971772); aspartate aminotransferase, mitochondrial: 115953758, 115953818, ASP1 (115958618); bifunctional aspartate aminotransferase and glutamate/aspartate-prephenate aminotransferase: 115973736, 115975363, 115993922.
(2) 3-(4-Hydroxyphenyl)pyruvate => Homogentisate. 3-(4-Hydroxyphenyl)pyruvate + Oxygen <=> Homogentisate + CO2 (R02521, EC 1.13.11.27). Catalysed by 4-hydroxyphenylpyruvate dioxygenase: 115955235.
(3) Homogentisate => 4-Maleylacetoacetate. Homogentisate + Oxygen <=> 4-Maleylacetoacetate (R02519, EC 1.13.11.5). Catalysed by homogentisate 1,2-dioxygenase: HGO (115956036).
(4) 4-Maleylacetoacetate <=> 4-Fumarylacetoacetate (R03181, EC 5.2.1.2). Catalysed by maleylacetoacetate isomerase: 115954326, 115977690, 115977691, 115977692.
(5) 4-Fumarylacetoacetate => Acetoacetate + Fumarate. Acetoacetate + Fumarate <=> 4-Fumarylacetoacetate + H2O (R01364, EC 3.7.1.2). Catalysed by fumarylacetoacetase: 115992963.

Further reactions
  3,4-Dihydroxy-L-phenylalanine => Dopamine. 3,4-Dihydroxy-L-phenylalanine <=> Dopamine + CO2 (R02080, EC 4.1.1.28). Catalysed by aromatic-L-amino-acid/L-tryptophan decarboxylase: 115953605, 115957769, AAS (115960144), 115968103, 115988756, 115989056, 115989354, 115991838, 115992179, 115992366, 115992571.
  L-Tyrosine => 3,4-Dihydroxy-L-phenylalanine. Oxygen + 2 L-Tyrosine <=> 2 3,4-Dihydroxy-L-phenylalanine (R00031, EC 1.10.3.1). Catalysed by polyphenol oxidase: 115962886, 115963398, 115965867, 115992180.
  3,4-Dihydroxy-L-phenylalanine => Dopaquinone. Oxygen + 2 3,4-Dihydroxy-L-phenylalanine <=> 2 Dopaquinone + 2 H2O (R00045, EC 1.10.3.1). Catalysed by polyphenol oxidase: 115962886, 115963398, 115965867, 115992180.
  3-(3,4-Dihydroxyphenyl)pyruvate => (R)-3-(3,4-Dihydroxyphenyl)lactate. (R)-3-(3,4-Dihydroxyphenyl)lactate + NAD+ <=> 3-(3,4-Dihydroxyphenyl)pyruvate + NADH + H+ (R03373, EC 1.1.1.237). Catalysed by hydroxyphenylpyruvate reductase: 115992938.
  3-(3,4-Dihydroxyphenyl)pyruvate => (R)-3-(3,4-Dihydroxyphenyl)lactate. (R)-3-(3,4-Dihydroxyphenyl)lactate + NADP+ <=> 3-(3,4-Dihydroxyphenyl)pyruvate + NADPH + H+ (R12252, EC 1.1.1.237). Catalysed by hydroxyphenylpyruvate reductase: 115992938.
  L-Tyrosine => Tyramine. L-Tyrosine <=> Tyramine + CO2 (R00736, EC 4.1.1.28). Catalysed by aromatic-L-amino-acid/L-tryptophan decarboxylase: 115953605, 115957769, AAS, 115968103, 115988756, 115989056, 115989354, 115991838, 115992179, 115992366, 115992571.
  Tyramine => 4-Hydroxyphenylacetaldehyde. Tyramine + H2O + Oxygen <=> 4-Hydroxyphenylacetaldehyde + Ammonia + Hydrogen peroxide (R02382, EC 1.4.3.21). Catalysed by primary-amine oxidase: 115950531, 115963624, 115965651, 115965673, 115971212, 115982480, 115993831, 115994061, 115994660, 115995290.
  3-Fumarylpyruvate => Pyruvate + Fumarate. 3-Fumarylpyruvate + H2O <=> Fumarate + Pyruvate (R01085, EC 3.7.1.5). Catalysed by acylpyruvate hydrolase: 115949808, 115951015.
  L-Tyrosine => Dopaquinone. 3,4-Dihydroxy-L-phenylalanine + L-Tyrosine + Oxygen <=> Dopaquinone + 3,4-Dihydroxy-L-phenylalanine + H2O (R02078, EC 1.10.3.1). Catalysed by polyphenol oxidase: 115962886, 115963398, 115965867, 115992180.
  3-(4-Hydroxyphenyl)pyruvate <=> 2-Hydroxy-3-(4-hydroxyphenyl)propenoate (R03342, EC 5.3.2.1). Catalysed by phenylpyruvate tautomerase: 115952508, 115953953, 115975716.
  Dopamine => 3,4-Dihydroxyphenylacetaldehyde. Dopamine + H2O + Oxygen <=> 3,4-Dihydroxyphenylacetaldehyde + Ammonia + Hydrogen peroxide (R04300, EC 1.4.3.21). Catalysed by primary-amine oxidase: 115950531, 115963624, 115965651, 115965673, 115971212, 115982480, 115993831, 115994061, 115994660, 115995290.
  (R)-3-(4-Hydroxyphenyl)lactate <=> 3-(4-Hydroxyphenyl)pyruvate. (R)-3-(4-Hydroxyphenyl)lactate + NAD+ <=> 3-(4-Hydroxyphenyl)pyruvate + NADH + H+ (R03337, EC 1.1.1.237). Catalysed by hydroxyphenylpyruvate reductase: 115992938.
  (R)-3-(4-Hydroxyphenyl)lactate <=> 3-(4-Hydroxyphenyl)pyruvate. (R)-3-(4-Hydroxyphenyl)lactate + NADP+ <=> 3-(4-Hydroxyphenyl)pyruvate + NADPH + H+ (R03339, EC 1.1.1.237). Catalysed by hydroxyphenylpyruvate reductase: 115992938.
  3,4-Dihydroxyphenylethyleneglycol <=> 3,4-Dihydroxymandelaldehyde. 3,4-Dihydroxyphenylethyleneglycol + NAD+ <=> 3,4-Dihydroxymandelaldehyde + NADH + H+ (R04880, EC 1.1.1.1). Catalysed by alcohol dehydrogenase: 115958193, 115977935; S-(hydroxymethyl)glutathione dehydrogenase / alcohol dehydrogenase: 115959400, HOT5 (115960484), 115960598, 115960599, 115960603, 115971946, 115971947, 115974594, 115974596, 115974597; alcohol dehydrogenase class-P: 115958193, 115977935, 115952941, 115952942, 115959765, 115959767, 115962300, 115968034, 115968035, 115968322, 115968324, 115975076, 115975077, 115975078, 115975080, 115993900, 115993901.

Modules complete in this genome
  Tyrosine degradation, tyrosine => homogentisate (M00044)
